EMBL GEMs Lyngbya confervoides BDU141951: Pyrimidine metabolism
Organism: Lyngbya confervoides BDU141951
3 reactions and 3 genes.
The model file names no subsystems; reactions are grouped by the subsystem or pathway that their identifiers have in BiGG, VMH, KEGG or MetaCyc, so a group may be only a fragment of its pathway.

- CTP + H+ + H2O => Ammonium + UTP in the cytosol. DCTP deaminase (EC 3.5.4.13), encoded by WP_039726193.1.
- H+ + IDP + Phosphoenolpyruvate => ITP + Pyruvate in the cytosol. Pyruvate kinase(5) (EC 2.7.1.40), encoded by WP_039725602.1.
- DUMP + H+ + 5,10-Methylenetetrahydrofolate + NADPH => DTMP + NADP+ + 5,6,7,8-Tetrahydrofolate in the cytosol. Thymidylate synthase (FAD dependent) (EC 2.1.1.148), encoded by WP_039726361.1.